# Nutrient uptake > nitrogen assimilation > ammonium assimilation > glutamine synthetase activities > plastidial glutamine synthetase (GLN2)

Organism: Avicennia marina
Source: MapMan bin assignment (PLAZA 5.0)

Genes assigned to this bin (1):
- MSTRG.3980

Identifier: 25.1.4.1.2
Parent bin: Nutrient uptake > nitrogen assimilation > ammonium assimilation > glutamine synthetase activities
